Peptidoglycan biosynthesis in Heyndrickxia ginsengihumi

Class: Cell wall biogenesis. Proteins placed by automatic annotation (unreviewed entries).

Member: D-alanine--D-alanine ligase (EC 6.3.2.4). Genes: ddl (G4D61_00025, A0A6M0P181), vanA (G4D61_02925, A0A6M0P2M0)
  2 D-alanine + ATP = D-alanyl-D-alanine + ADP + phosphate + H(+) [RHEA:11224]
Member: UDP-N-acetylmuramate dehydrogenase (EC 1.3.1.98). Genes: murB (G4D61_09980, A0A6M0P7M1)
  UDP-N-acetyl-alpha-D-muramate + NADP(+) = UDP-N-acetyl-3-O-(1-carboxyvinyl)-alpha-D-glucosamine + NADPH + H(+) [RHEA:12248]
Member: glutamate racemase (EC 5.1.1.3). Genes: racE (G4D61_12985, A0A6M0P8W6)
  L-glutamate = D-glutamate [RHEA:12813]
Member: UDP-N-acetylmuramoyl-L-alanine--D-glutamate ligase (EC 6.3.2.9). Genes: murD (G4D61_01560, A0A6M0P2G3)
  UDP-N-acetyl-alpha-D-muramoyl-L-alanine + D-glutamate + ATP = UDP-N-acetyl-alpha-D-muramoyl-L-alanyl-D-glutamate + ADP + phosphate + H(+) [RHEA:16429]
Member: UDP-N-acetylglucosamine 1-carboxyvinyltransferase (EC 2.5.1.7). Genes: murA (G4D61_00305, A0A0A6VGK2), murA (G4D61_00160, A0A6M0P314)
  phosphoenolpyruvate + UDP-N-acetyl-alpha-D-glucosamine = UDP-N-acetyl-3-O-(1-carboxyvinyl)-alpha-D-glucosamine + phosphate [RHEA:18681]
Member: UDP-N-acetylmuramate--L-alanine ligase (EC 6.3.2.8). Genes: murC (G4D61_16540, A0A6M0P9U7)
  UDP-N-acetyl-alpha-D-muramate + L-alanine + ATP = UDP-N-acetyl-alpha-D-muramoyl-L-alanine + ADP + phosphate + H(+) [RHEA:23372]
Member: UDP-N-acetylmuramoyl-L-alanyl-D-glutamate--2,6-diaminopimelate ligase (EC 6.3.2.13). Genes: murE (G4D61_01575, A0A0A6VDR0)
  UDP-N-acetyl-alpha-D-muramoyl-L-alanyl-D-glutamate + meso-2,6-diaminopimelate + ATP = UDP-N-acetyl-alpha-D-muramoyl-L-alanyl-gamma-D-glutamyl-meso-2,6-diaminopimelate + ADP + phosphate + H(+) [RHEA:23676]
Member: UDP-N-acetylmuramoyl-tripeptide--D-alanyl-D-alanine ligase (EC 6.3.2.10). Genes: murF (G4D61_00020, A0A6M0P1I8)
  D-alanyl-D-alanine + UDP-N-acetyl-alpha-D-muramoyl-L-alanyl-gamma-D-glutamyl-meso-2,6-diaminopimelate + ATP = UDP-N-acetyl-alpha-D-muramoyl-L-alanyl-gamma-D-glutamyl-meso-2,6-diaminopimeloyl-D-alanyl-D-alanine + ADP + phosphate + H(+) [RHEA:28374]
Member: phospho-N-acetylmuramoyl-pentapeptide-transferase (EC 2.7.8.13). Genes: mraY (G4D61_01565, A0A0A6VB02)
  UDP-N-acetyl-alpha-D-muramoyl-L-alanyl-gamma-D-glutamyl-meso-2,6-diaminopimeloyl-D-alanyl-D-alanine + di-trans,octa-cis-undecaprenyl phosphate = di-trans,octa-cis-undecaprenyl diphospho-N-acetyl-alpha-D-muramoyl-L-alanyl-D-glutamyl-meso-2,6-diaminopimeloyl-D-alanyl-D-alanine + UMP [RHEA:28386]
Member: undecaprenyldiphospho-muramoylpentapeptide beta-N-acetylglucosaminyltransferase (EC 2.4.1.227). Genes: murG (G4D61_01550, A0A0A6VAP3)
  di-trans,octa-cis-undecaprenyl diphospho-N-acetyl-alpha-D-muramoyl-L-alanyl-D-glutamyl-meso-2,6-diaminopimeloyl-D-alanyl-D-alanine + UDP-N-acetyl-alpha-D-glucosamine = di-trans,octa-cis-undecaprenyl diphospho-[N-acetyl-alpha-D-glucosaminyl-(1->4)]-N-acetyl-alpha-D-muramoyl-L-alanyl-D-glutamyl-meso-2,6-diaminopimeloyl-D-alanyl-D-alanine + UDP + H(+) [RHEA:31227]
Other members. Genes: amj (G4D61_14200, A0A0A6V974), G4D61_01585 (A0A0A6VAP7), G4D61_12060 (A0A0A6VC67), G4D61_08815 (A0A0A6VET8), G4D61_08985 (A0A0A6VEW3), G4D61_12875 (A0A0A6VF93), G4D61_04100 (A0A0A6VG55), G4D61_12125 (A0A0A6VGT1), G4D61_15960 (A0A0A6XWF5), G4D61_01580 (A0A6M0P2I9), G4D61_06750 (A0A6M0P6N8), G4D61_17280 (A0A6M0PA62)
